Thiamine metabolism in Lactobacillus brevis KB290
Subsystem of AGORA2 Lactobacillus brevis KB290, a genome-scale metabolic model of Lactobacillus brevis KB290, version 2.01. It holds 10 reactions and 19 genes.
Reactions are grouped by the subsystem they have in other AGORA2 strains.

1. tRNA uracil 4-sulfurtransferase (THII)
   Adenylyl-[ThiS protein] + S-sulfanylcysteine-[IscS protein] + Nicotinamide adenine dinucleotide phosphate - reduced ⇌ AMP + HS-[IscS protein] + Nicotinamide adenine dinucleotide phosphate + Thiocarboxy-[ThiS protein]  (cytoplasm)
   Genes: 1001583.3.802_15.peg

2. thiazole phosphate synthesis (THZPSN)
   ATP + L-cysteine + 1-deoxy-D-xylulose 5-phosphate + L-tyrosine → 4-Hydroxy-benzyl alcohol + 4-Methyl-5-(2-phosphoethyl)-thiazole + L-alanine + AMP + Carbon dioxide + Water + proton + Diphosphate  (cytoplasm)
   Genes: unknown genes and (LVISKB_RS06845 or DQN51_RS07150 [WP_011668106.1] or WP_041815866.1) and unknown genes and LVISKB_RS05580
   MetaNetX MNXR69971

3. thiamine-phosphate diphosphorylase (TMPPP), EC 2.5.1.3
   2-Methyl-4-amino-5-hydroxymethylpyrimidine diphosphate + 4-Methyl-5-(2-phosphoethyl)-thiazole + proton → Diphosphate + Thiamin monophosphate  (cytoplasm)
   Genes: LVISKB_RS10445
   MetaNetX MNXR55960

4. thiamine-phosphate kinase (TMPK), EC 2.7.4.16
   ATP + Thiamin monophosphate → ADP + Thiamine diphosphate  (cytoplasm)
   Genes: LVISKB_RS05540 or WP_011667593.1

5. Thiamine-phosphate diphosphorylase (TMPPP_1)
   2-Methyl-4-amino-5-hydroxymethylpyrimidine diphosphate + 4-Methyl-5-[2-(phosphonooxy)ethyl]-1,3-thiazole-2-carboxylate + 2 proton ⇌ Carbon dioxide + Diphosphate + Thiamin monophosphate  (cytoplasm)
   Genes: 1001583.3.2066_5.peg

6. Thiamin Pyrophosphokinase (Ec 2.7.6.2) (TMDPK)
   ATP + Thiamin → AMP + proton + Thiamine diphosphate  (cytoplasm)
   Genes: LVISKB_RS05060
   KEGG R00619; MetaNetX MNXR104886

7. thiaminase (TMN), EC 3.5.99.2
   Water + Thiamin → 4-Amino-5-hydroxymethyl-2-methylpyrimidine + 4-Methyl-5-(2-hydroxyethyl)-thiazole + proton  (cytoplasm)
   Genes: LVISKB_RS09160 or LVISKB_RS03435 or WP_024525595.1
   MetaNetX MNXR5106

8. hydroxymethylpyrimidine kinase (ATP) (HMPK1), EC 2.7.1.49
   4-Amino-5-hydroxymethyl-2-methylpyrimidine + ATP → 4-Amino-2-methyl-5-phosphomethylpyrimidine + ADP + proton  (cytoplasm)
   Genes: LVISKB_RS09670 or LVISKB_RS10450
   MetaNetX MNXR2985

9. phosphomethylpyrimidine kinase (PMPK), EC 2.7.4.7
   4-Amino-2-methyl-5-phosphomethylpyrimidine + ATP → 2-Methyl-4-amino-5-hydroxymethylpyrimidine diphosphate + ADP  (cytoplasm)
   Genes: 1001583.3.1904_18.peg or 1001583.3.2067_18.peg
   MetaNetX MNXR69768

10. hydroxyethylthiazole kinase (HETZK), EC 2.7.1.50
   4-Methyl-5-(2-hydroxyethyl)-thiazole + ATP → 4-Methyl-5-(2-phosphoethyl)-thiazole + ADP + proton  (cytoplasm)
   Genes: LVISKB_RS10455 or WP_015474368.1
   MetaNetX MNXR2946